One subsystem of AGORA2 Enterococcus saccharolyticus 30 1, a genome-scale metabolic model of Enterococcus saccharolyticus 30 1, version 2.01: 62 reactions and 53 genes.

reaction | equation | compartment | EC | gene rule | PMID
2,3-Cyclic UMP 3-nucleotidohydrolase | 2,3-cyclic UMP(1-) + H2O => 3-UMP(2-) + H+ | cytosol | 3.1.4.16 | HMPREF9478_RS12240 or WP_003128596.1 | -
2,3-Cyclic CMP 3-nucleotidohydrolase | 2,3-Cyclic CMP + H2O => 3-cmp + H+ | cytosol | 3.1.4.16 | HMPREF9478_RS12240 or WP_003128596.1 | -
2,3-Cyclic AMP 3-nucleotidohydrolase | 2,3-Cyclic AMP + H2O => 3-AMP(2-) + H+ | cytosol | 3.1.4.16 | WP_003128596.1 or HMPREF9478_RS12240 | -
2,3-Cyclic GMP 3-nucleotidohydrolase | 2,3-Cyclic GMP + H2O => 3-GMP + H+ | cytosol | 3.1.4.16 | HMPREF9478_RS12240 or WP_003128596.1 | -
Adenylate Kinase | AMP + ATP <=> 2 ADP | cytosol | 2.7.4.3 | 742813.4.264_17.peg | -
adenylate kinase (dTTP) | AMP + dTTP <=> ADP + dTDP | cytosol | - | 742813.4.264_17.peg | -
Adentylate Kinase (GTP) | AMP + GTP <=> ADP + GDP | cytosol | 2.7.4.10, 2.7.4.4 | 742813.4.264_17.peg | -
Adenylate Cyclase | ATP => 3,5-cyclic AMP(1-) + Diphosphate | cytosol | 4.6.1.1 | (HMPREF9478_RS10465 or WP_003127037.1) or (HMPREF9478_RS10465 or WP_003127037.1) | -
3, 5-Cyclic-Nucleotide Phosphodiesterase | 3,5-cyclic AMP(1-) + H2O => AMP + H+ | cytosol | 3.1.4.17, 3.1.4.53 | HMPREF9478_RS00810 | -
Adenosine Kinase | Adenosine + ATP => ADP + AMP + H+ | cytosol | 2.7.1.20, 2.7.1.74 | HMPREF9478_RS06660 or WP_005471401.1 | -
ADPribose Diphosphatase | ADPribose + H2O => AMP + 2 H+ + alpha-D-Ribose 5-phosphate | cytosol | 3.6.1.13 | HMPREF9478_RS12650 or WP_003128485.1 | -
3, 5-Bisphosphate Nucleotidase | H2O + adenosine 3,5-bismonophosphate(4-) => AMP + phosphate | cytosol | 3.1.3.7, 3.1.3.97 | - | -
3,5-Cyclic-nucleotide 5-nucleotidohydrolase | 3,5-Cyclic nucleotide + H2O <=> Nucleoside 5-phosphate | cytosol | - | HMPREF9478_RS00810 | -
CTP Synthase (NH3) | ATP + Ammonium + UTP => ADP + CTP + 2 H+ + phosphate | cytosol | 6.3.4.2 | HMPREF9478_RS07190 or (HMPREF9478_RS00380 or WP_003128896.1) | -
adenylate kinase (CTP) | AMP + CTP <=> ADP + CDP | cytosol | - | 742813.4.264_17.peg | -
Cytidylate Kinase (CMP) | ATP + CMP <=> ADP + CDP | cytosol | 2.7.4.14, 2.7.4.25 | WP_003126814.1 or HMPREF9478_RS09585 | -
Ribonucleoside-Diphosphate Reductase (CDP) | CDP + Reduced thioredoxin => dCDP + H2O + Oxidized thioredoxin | cytosol | 1.17.4.1 | HMPREF9478_RS07315 and HMPREF9478_RS07540 and HMPREF9478_RS07320 | -
adenylate kinase (dCTP) | AMP + dCTP <=> ADP + dCDP | cytosol | - | 742813.4.264_17.peg | -
Cytidylate Kinase (dCMP) | ATP + dCMP <=> ADP + dCDP | cytosol | 2.7.4.13, 2.7.4.14, 2.7.4.25 | WP_003126814.1 or HMPREF9478_RS09585 | -
ribonucleoside-triphosphate reductase (CTP) | CTP + Reduced thioredoxin => dCTP + H2O + Oxidized thioredoxin | cytosol | 1.17.4.2 | HMPREF9478_RS10735 | -
ATPcytidine 5-Phosphotransferase | ATP + Cytidine => ADP + CMP + H+ | cytosol | 2.7.1.213, 2.7.1.48 | HMPREF9478_RS12450 or WP_003128539.1 | -
cytidine kinase (GTP) | Cytidine + GTP => CMP + GDP + H+ | cytosol | 2.7.1.213, 2.7.1.48 | HMPREF9478_RS12450 or WP_003128539.1 | -
ITPcytidine 5-phosphotransferase | Cytidine + ITP(3-) => CMP + H+ + IDP(3-) | cytosol | 2.7.4.14 | WP_003126814.1 or HMPREF9478_RS09585 | -
UTPcytidine 5-phosphotransferase | Cytidine + UTP => CMP + H+ + UDP | cytosol | 2.7.1.48 | HMPREF9478_RS12450 or WP_003128539.1 | -
Deoxyadenosine Deaminase | 2-deoxyadenosine + H2O + H+ => Deoxyinosine + Ammonium | cytosol | 3.5.4.4 | WP_003126094.1 or HMPREF9478_RS07695 or WP_003127488.1 or HMPREF9478_RS05070 | -
Deoxyadenosine Kinase | ATP + 2-deoxyadenosine => ADP + dAMP(2-) + H+ | cytosol | 2.7.1.145, 2.7.1.74, 2.7.1.76 | (HMPREF9478_RS12095 or HMPREF9478_RS04260) and (WP_021149130.1 or HMPREF9478_RS04260 or HMPREF9478_RS12095 or WP_040013656.1) | -
ATP:AMP Phosphotransferase Ec:2.7.4.11 | ATP + dAMP(2-) <=> ADP + dADP | cytosol | 2.7.4.11 | WP_003128018.1 or HMPREF9478_RS01340 | -
adenylate kinase (dATP) | AMP + dATP <=> ADP + dADP | cytosol | - | 742813.4.264_17.peg | -
guanylate kinase (GMPdATP) | dATP + GMP <=> dADP + GDP | cytosol | 2.7.4.8 | WP_003128842.1 or HMPREF9478_RS00200 | -
Deoxyuridine Kinase (ATP:Deoxyuridine) | ATP + Deoxyuridine => ADP + dUMP + H+ | cytosol | 2.7.1.145, 2.7.1.21 | (WP_029487305.1 or HMPREF9478_RS12550) or WP_003126839.1 | -
Thymidylate Synthase | dUMP + 5,10-Methylenetetrahydrofolate => 7,8-Dihydrofolate + dTMP | cytosol | 2.1.1.45 | 742813.4.2088_20.peg | -
DTMP Kinase | ATP + dTMP => ADP + dTDP | cytosol | 2.7.4.12, 2.7.4.13, 2.7.4.9 | HMPREF9478_RS10670 or WP_003127091.1 | -
ATP:dUMP Phosphotransferase | ATP + dUMP <=> ADP + dUDP | cytosol | 3.2.1.18 | (HMPREF9478_RS00200 or WP_003128842.1) or WP_003127091.1 | -
adenylate kinase (dUTP) | AMP + dUTP <=> ADP + dUDP | cytosol | - | 742813.4.264_17.peg | -
Deoxyuridine Phosphorylase | Deoxyuridine + phosphate <=> 2-Deoxy-D-ribose 1-phosphate + uracil | cytosol | 2.4.2.1, 2.4.2.2, 2.4.2.3, 2.4.2.4 | (HMPREF9478_RS01165 or HMPREF9478_RS01160) or (WP_003127936.1 or HMPREF9478_RS01120) or (WP_003127946.1 or WP_005470023.1) | -
Guanosine ribohydrolase | Guanosine + H2O => Guanine + D-ribose | cytosol | 3.2.2.1 | HMPREF9478_RS03365 | -
Inosine hydrolase | H2O + Inosine => Hypoxanthine + D-ribose | cytosol | 3.2.2.8 | HMPREF9478_RS03365 or WP_003126490.1 | -
ATP:nucleoside-phosphate phosphotransferase | ATP + Nucleoside phosphate <=> ADP + Nucleoside diphosphate | cytosol | - | WP_003128842.1 or HMPREF9478_RS00200 | -
3, 5-Cyclic-Nucleotide Phosphodiesterase | 3,5-cyclic GMP(1-) + H2O => GMP + H+ | cytosol | 3.1.4.17, 3.1.4.35 | HMPREF9478_RS00810 | -
Guanylate Kinase (GMP:ATP) | ATP + GMP <=> ADP + GDP | cytosol | 2.7.4.8 | (WP_003128842.1 or HMPREF9478_RS00200) or (HMPREF9478_RS00200 or WP_003128842.1) | -
GMP Reductase | GMP + 2 H+ + NADPH => IMP + NADP+ + Ammonium | cytosol | 1.7.1.7 | 742813.4.2311.peg | -
Adenylosuccinate Synthase | L-aspartate + GTP + IMP => N6-(1,2-Dicarboxyethyl)-AMP + GDP + 2 H+ + phosphate | cytosol | 6.3.4.4 | 742813.4.2840.peg | -
IMP Dehydrogenase | H2O + IMP + NAD+ => H+ + NADH + Xanthosine 5-phosphate | cytosol | 1.1.1.205 | 742813.4.215_19.peg | -
GMP Synthase | ATP + L-glutamine + H2O + Xanthosine 5-phosphate => AMP + L-glutamate + GMP + 2 H+ + Diphosphate | cytosol | 6.3.5.2 | 742813.4.2874_17.peg | -
guanosine-3,5-bis(diphosphate) 3-diphosphatase | H2O + Guanosine 3,5-bis(diphosphate) => GDP + Diphosphate | cytosol | 3.1.7.2 | HMPREF9478_RS01085 | -
Purine-Nucleoside Phosphorylase (Adenosine) | Adenosine + phosphate <=> Adenine + alpha-D-Ribose 1-phosphate | cytosol | 2.4.2.1 | (HMPREF9478_RS01165 or HMPREF9478_RS01160) or (WP_003127946.1 or WP_005470023.1) | -
Purine-Nucleoside Phosphorylase (Xanthosine) | phosphate + xanthosine <=> alpha-D-Ribose 1-phosphate + Xanthine | cytosol | 2.4.2.-, 2.4.2.1 | (HMPREF9478_RS01165 or HMPREF9478_RS01160) or (WP_005470023.1 or WP_003127946.1) | -
Ribonucleoside-Diphosphate Reductase (ADP) | ADP + Reduced thioredoxin => dADP + H2O + Oxidized thioredoxin | cytosol | 1.17.4.1 | HMPREF9478_RS07320 and HMPREF9478_RS07540 and HMPREF9478_RS07315 | -
Ribonucleoside-Diphosphate Reductase (GDP) | GDP + Reduced thioredoxin => dGDP + H2O + Oxidized thioredoxin | cytosol | 1.17.4.1 | HMPREF9478_RS07315 and HMPREF9478_RS07540 and HMPREF9478_RS07320 | -
adenylate kinase (dGTP) | AMP + dGTP <=> ADP + dGDP | cytosol | - | 742813.4.264_17.peg | -
Deoxyguanylate Kinase (dGMP:ATP) | ATP + dGMP <=> ADP + dGDP | cytosol | 2.7.4.12, 2.7.4.13, 2.7.4.8 | (WP_003128842.1 or HMPREF9478_RS00200) or (WP_003128842.1 or HMPREF9478_RS00200) | -
Ribonucleoside-Diphosphate Reductase (UDP) | Reduced thioredoxin + UDP => dUDP + H2O + Oxidized thioredoxin | cytosol | 1.17.4.1 | HMPREF9478_RS07320 and HMPREF9478_RS07540 and HMPREF9478_RS07315 | -
ribonucleoside-triphosphate reductase (ATP) | ATP + Reduced thioredoxin => dATP + H2O + Oxidized thioredoxin | cytosol | 1.17.4.2 | HMPREF9478_RS10735 | -
ribonucleoside-triphosphate reductase (GTP) | GTP + Reduced thioredoxin => dGTP + H2O + Oxidized thioredoxin | cytosol | 1.17.4.2 | HMPREF9478_RS10735 | -
Nucleoside triphosphate tripolyhydrolase | dGTP + H2O => Deoxyguanosine + triphosphate(5-) | cytosol | 3.1.5.1 | HMPREF9478_RS07980 | -
ATP:Deoxyguanosine 5-Phosphotransferase | ATP + Deoxyguanosine => ADP + dGMP + H+ | cytosol | 2.7.1.113 | ((HMPREF9478_RS04260 or WP_021149130.1 or WP_040013656.1 or HMPREF9478_RS12095) and (HMPREF9478_RS04260 or HMPREF9478_RS12095)) or (HMPREF9478_RS04260 or HMPREF9478_RS12095) | -
adenylate kinase (Inorganic triphosphate) | AMP + triphosphate(5-) <=> ADP + Diphosphate | cytosol | 2.7.4.3 | HMPREF9478_RS01340 or WP_003128018.1 | -
ribonucleoside-triphosphate reductase (UTP) | Reduced thioredoxin + UTP => dUTP + H2O + Oxidized thioredoxin | cytosol | 1.17.4.2 | HMPREF9478_RS10735 | -
Thymidine Kinase (ATP:Thymidine) | ATP + Thymidine => ADP + dTMP + H+ | cytosol | 2.7.1.145, 2.7.1.21 | (HMPREF9478_RS12550 or WP_029487305.1) or WP_003126839.1 | -
UMP Kinase | ATP + UMP <=> ADP + UDP | cytosol | 2.7.4.14, 2.7.4.22, 2.7.4.4 | (WP_003128018.1 or HMPREF9478_RS01340) or (HMPREF9478_RS00200 or WP_003128842.1) | -
Uridine triphosphate:AMP phosphotransferase | AMP + UTP <=> ADP + UDP | cytosol | 2.7.4.10 | 742813.4.264_17.peg | -
Xanthosine hydrolase | H2O + xanthosine => D-ribose + Xanthine | cytosol | 3.2.2.8 | HMPREF9478_RS03365 | -

Genes: HMPREF9478_RS12240, WP_003128596.1, 742813.4.264_17.peg, HMPREF9478_RS01340, WP_003128018.1, HMPREF9478_RS10465, WP_003127037.1, HMPREF9478_RS06660, WP_005471401.1, HMPREF9478_RS12650, WP_003128485.1, 742813.4.2840.peg, HMPREF9478_RS00810, HMPREF9478_RS07190, HMPREF9478_RS00380, WP_003128896.1, HMPREF9478_RS12450, WP_003128539.1, WP_003126814.1, HMPREF9478_RS09585, WP_003126094.1, HMPREF9478_RS07695, WP_003127488.1, HMPREF9478_RS05070, HMPREF9478_RS12095, HMPREF9478_RS04260, WP_021149130.1, WP_040013656.1, WP_003128842.1, HMPREF9478_RS00200, HMPREF9478_RS10670, WP_003127091.1, WP_029487305.1, HMPREF9478_RS12550, WP_003126839.1, HMPREF9478_RS01165, HMPREF9478_RS01160, WP_003127936.1, HMPREF9478_RS01120, WP_003127946.1, WP_005470023.1, 742813.4.2311.peg, 742813.4.2874_17.peg, HMPREF9478_RS03365, 742813.4.215_19.peg, WP_003126490.1, HMPREF9478_RS07980, HMPREF9478_RS01085, HMPREF9478_RS07320, HMPREF9478_RS07540, HMPREF9478_RS07315, HMPREF9478_RS10735, 742813.4.2088_20.peg

Subsystem: Nucleotide interconversion